Biosynthesis of unsaturated fatty acids - Apteryx rowi (Okarito brown kiwi)
KEGG pathway arow01040
Organism: Apteryx rowi (Okarito brown kiwi) (Eukaryotes > Animals > Birds > Palaeognathae)
Projected from a reference pathway through KEGG orthologs, so not all of it need apply to this organism.
Class: Metabolism > Lipid metabolism

[beta-Oxidation, peroxisome, VLCFA (module M00861, complete in this genome)]
Step 1: (6Z,9Z,12Z,15Z,18Z,21Z)-Tetracosahexaenoyl-CoA => (2E,6Z,9Z,12Z,15Z,18Z,21Z)-Tetracosaheptaenoyl-CoA. (6Z,9Z,12Z,15Z,18Z,21Z)-Tetracosahexaenoyl-CoA + Oxygen <=> (2E,6Z,9Z,12Z,15Z,18Z,21Z)-Tetracosaheptaenoyl-CoA + Hydrogen peroxide (R07934, EC 1.3.3.6). Catalysed by acyl-CoA oxidase: ACOX1 (112977711), ACOX3 (112960490).
Step 2: (2E,6Z,9Z,12Z,15Z,18Z,21Z)-Tetracosaheptaenoyl-CoA => (3R,6Z,9Z,12Z,15Z,18Z,21Z)-3-Hydroxytetracosahexaenoyl-CoA. (3R,6Z,9Z,12Z,15Z,18Z,21Z)-3-Hydroxytetracosahexaenoyl-CoA <=> (2E,6Z,9Z,12Z,15Z,18Z,21Z)-Tetracosaheptaenoyl-CoA + H2O (R07935, EC 4.2.1.119). Catalysed by (3R)-3-hydroxyacyl-CoA dehydrogenase / 3a,7a,12a-trihydroxy-5b-cholest-24-enoyl-CoA hydratase / enoyl-CoA hydratase 2: HSD17B4 (112978041).
Step 3: (3R,6Z,9Z,12Z,15Z,18Z,21Z)-3-Hydroxytetracosahexaenoyl-CoA => (6Z,9Z,12Z,15Z,18Z,21Z)-3-Oxotetracosahexaenoyl-CoA. (3R,6Z,9Z,12Z,15Z,18Z,21Z)-3-Hydroxytetracosahexaenoyl-CoA + NAD+ <=> (6Z,9Z,12Z,15Z,18Z,21Z)-3-Oxotetracosahexaenoyl-CoA + NADH + H+ (R07936, EC 1.1.1.-). Catalysed by (3R)-3-hydroxyacyl-CoA dehydrogenase / 3a,7a,12a-trihydroxy-5b-cholest-24-enoyl-CoA hydratase / enoyl-CoA hydratase 2: HSD17B4.
Step 4: (6Z,9Z,12Z,15Z,18Z,21Z)-3-Oxotetracosahexaenoyl-CoA => (4Z,7Z,10Z,13Z,16Z,19Z)-Docosahexaenoyl-CoA. (4Z,7Z,10Z,13Z,16Z,19Z)-Docosahexaenoyl-CoA + Acetyl-CoA <=> CoA + (6Z,9Z,12Z,15Z,18Z,21Z)-3-Oxotetracosahexaenoyl-CoA (R07937, EC 2.3.1.16, 2.3.1.176). Catalysed by acetyl-CoA acyltransferase 1: ACAA1 (112969277); sterol carrier protein 2: SCP2 (112976010).
Step 5: New starting compound: (6Z,9Z,12Z,15Z,18Z)-Tetracosapentaenoyl-CoA => (2E,6Z,9Z,12Z,15Z,18Z)-Tetracosahexaenoyl-CoA. (6Z,9Z,12Z,15Z,18Z)-Tetracosapentaenoyl-CoA + Oxygen <=> (2E,6Z,9Z,12Z,15Z,18Z)-Tetracosahexaenoyl-CoA + Hydrogen peroxide (R07950, EC 1.3.3.6). Catalysed by acyl-CoA oxidase: ACOX1, ACOX3.
Step 6: (2E,6Z,9Z,12Z,15Z,18Z)-Tetracosahexaenoyl-CoA => (3R,6Z,9Z,12Z,15Z,18Z)-3-Hydroxytetracosapentaenoyl-CoA. (3R,6Z,9Z,12Z,15Z,18Z)-3-Hydroxytetracosapentaenoyl-CoA <=> (2E,6Z,9Z,12Z,15Z,18Z)-Tetracosahexaenoyl-CoA + H2O (R07951, EC 4.2.1.119). Catalysed by (3R)-3-hydroxyacyl-CoA dehydrogenase / 3a,7a,12a-trihydroxy-5b-cholest-24-enoyl-CoA hydratase / enoyl-CoA hydratase 2: HSD17B4.
Step 7: (3R,6Z,9Z,12Z,15Z,18Z)-3-Hydroxytetracosapentaenoyl-CoA => (6Z,9Z,12Z,15Z,18Z)-3-Oxotetracosapentaenoyl-CoA. (3R,6Z,9Z,12Z,15Z,18Z)-3-Hydroxytetracosapentaenoyl-CoA + NAD+ <=> (6Z,9Z,12Z,15Z,18Z)-3-Oxotetracosapentaenoyl-CoA + NADH + H+ (R07952, EC 1.1.1.-). Catalysed by (3R)-3-hydroxyacyl-CoA dehydrogenase / 3a,7a,12a-trihydroxy-5b-cholest-24-enoyl-CoA hydratase / enoyl-CoA hydratase 2: HSD17B4.
Step 8: (6Z,9Z,12Z,15Z,18Z)-3-Oxotetracosapentaenoyl-CoA => (4Z,7Z,10Z,13Z,16Z)-Docosapentaenoyl-CoA. (4Z,7Z,10Z,13Z,16Z)-Docosapentaenoyl-CoA + Acetyl-CoA <=> CoA + (6Z,9Z,12Z,15Z,18Z)-3-Oxotetracosapentaenoyl-CoA (R07953, EC 2.3.1.16, 2.3.1.176). Catalysed by acetyl-CoA acyltransferase 1: ACAA1; sterol carrier protein 2: SCP2.

[Further reactions]
- (4Z,7Z,10Z,13Z,16Z,19Z)-Docosahexaenoyl-CoA => (4Z,7Z,10Z,13Z,16Z,19Z)-Docosahexaenoic acid. (4Z,7Z,10Z,13Z,16Z,19Z)-Docosahexaenoyl-CoA + H2O <=> CoA + (4Z,7Z,10Z,13Z,16Z,19Z)-Docosahexaenoic acid (R08180, EC 3.1.2.2). Catalysed by acyl-coenzyme A thioesterase 1/2/4: 112964024, 112964043, 112964045.
- Palmitoyl-CoA => Hexadecanoic acid. Palmitoyl-CoA + H2O <=> CoA + Hexadecanoic acid (R01274, EC 3.1.2.2). Catalysed by acyl-coenzyme A thioesterase 1/2/4: 112964024, 112964043, 112964045; acyl-coenzyme A thioesterase 7: ACOT7 (112975499).
- Palmitoyl-CoA => 3-Oxostearoyl-CoA + CO2 + CoA. Malonyl-CoA + Palmitoyl-CoA <=> 3-Oxostearoyl-CoA + CoA + CO2 (R07758, EC 2.3.1.199). Catalysed by elongation of very long chain fatty acids protein 6: ELOVL6 (112972470), ELOVL3 (112967503).
- 3-Oxostearoyl-CoA + NADPH + H+ => NADP+ + 3-Hydroxyoctadecanoyl-CoA. 3-Oxostearoyl-CoA + NADPH + H+ <=> 3-Hydroxyoctadecanoyl-CoA + NADP+ (R07759, EC 1.1.1.330). Catalysed by 17beta-estradiol 17-dehydrogenase / very-long-chain 3-oxoacyl-CoA reductase: HSD17B12 (112978372).
- 3-Hydroxyoctadecanoyl-CoA => (2E)-Octadecenoyl-CoA. 3-Hydroxyoctadecanoyl-CoA <=> (2E)-Octadecenoyl-CoA + H2O (R07760, EC 4.2.1.134). Catalysed by very-long-chain (3R)-3-hydroxyacyl-CoA dehydratase: HACD3 (112969759), HACD4 (112969842), HACD2 (112973821), HACD1 (112969091).
- NADPH + H+ + (2E)-Octadecenoyl-CoA => Stearoyl-CoA. (2E)-Octadecenoyl-CoA + NADPH + H+ <=> Stearoyl-CoA + NADP+ (R07761, EC 1.3.1.93). Catalysed by very-long-chain enoyl-CoA reductase: TECR (112961864).
- Stearoyl-CoA => Oleoyl-CoA. Stearoyl-CoA + 2 Ferrocytochrome b5 + Oxygen + 2 H+ <=> Oleoyl-CoA + 2 Ferricytochrome b5 + 2 H2O (R02222, EC 1.14.19.1). Catalysed by stearoyl-CoA desaturase (Delta-9 desaturase): SCD5 (112967372), SCD (112967516).
- Oleoyl-CoA => (9Z)-Octadecenoic acid. Oleoyl-CoA + H2O <=> CoA + (9Z)-Octadecenoic acid (R08176, EC 3.1.2.2). Catalysed by acyl-coenzyme A thioesterase 1/2/4: 112964024, 112964043, 112964045; acyl-coenzyme A thioesterase 7: ACOT7.
- Linoleoyl-CoA => gamma-Linolenoyl-CoA. Linoleoyl-CoA + 2 Ferrocytochrome b5 + Oxygen + 2 H+ <=> gamma-Linolenoyl-CoA + 2 Ferricytochrome b5 + 2 H2O (R03814, EC 1.14.19.3). Catalysed by acyl-CoA 6-desaturase (Delta-6 desaturase): 112978021.
- gamma-Linolenoyl-CoA => (6Z,9Z,12Z)-Octadecatrienoic acid. gamma-Linolenoyl-CoA + H2O <=> CoA + (6Z,9Z,12Z)-Octadecatrienoic acid (R08181, EC 3.1.2.2). Catalysed by acyl-coenzyme A thioesterase 1/2/4: 112964024, 112964043, 112964045; acyl-coenzyme A thioesterase 7: ACOT7.
- Linoleoyl-CoA => Linoleate. Linoleoyl-CoA + H2O <=> CoA + Linoleate (R08177, EC 3.1.2.2). Catalysed by acyl-coenzyme A thioesterase 1/2/4: 112964024, 112964043, 112964045; acyl-coenzyme A thioesterase 7: ACOT7.
- (9Z,12Z,15Z)-Octadecatrienoyl-CoA => (6Z,9Z,12Z,15Z)-Octadecatetraenoyl-CoA. (9Z,12Z,15Z)-Octadecatrienoyl-CoA + 2 Ferrocytochrome b5 + Oxygen + 2 H+ <=> (6Z,9Z,12Z,15Z)-Octadecatetraenoyl-CoA + 2 Ferricytochrome b5 + 2 H2O (R07933, EC 1.14.19.3). Catalysed by acyl-CoA 6-desaturase (Delta-6 desaturase): 112978021.
- (9Z,12Z,15Z)-Octadecatrienoyl-CoA => (9Z,12Z,15Z)-Octadecatrienoic acid. (9Z,12Z,15Z)-Octadecatrienoyl-CoA + H2O <=> CoA + (9Z,12Z,15Z)-Octadecatrienoic acid (R08178, EC 3.1.2.2). Catalysed by acyl-coenzyme A thioesterase 1/2/4: 112964024, 112964043, 112964045; acyl-coenzyme A thioesterase 7: ACOT7.
- Oleoyl-CoA => (6Z,9Z)-Octadecadienoyl-CoA. Oleoyl-CoA + 2 Ferrocytochrome b5 + Oxygen + 2 H+ <=> (6Z,9Z)-Octadecadienoyl-CoA + 2 Ferricytochrome b5 + 2 H2O (R12167, EC 1.14.19.3). Catalysed by acyl-CoA 6-desaturase (Delta-6 desaturase): 112978021.
- Stearoyl-CoA => Octadecanoic acid. Stearoyl-CoA + H2O <=> CoA + Octadecanoic acid (R08174, EC 3.1.2.2). Catalysed by acyl-coenzyme A thioesterase 1/2/4: 112964024, 112964043, 112964045; acyl-coenzyme A thioesterase 7: ACOT7.
- Eicosanoyl-CoA => Icosanoic acid. Eicosanoyl-CoA + H2O <=> CoA + Icosanoic acid (R08175, EC 3.1.2.2). Catalysed by acyl-coenzyme A thioesterase 1/2/4: 112964024, 112964043, 112964045.
- (9Z,12Z,15Z,18Z,21Z)-Tetracosapentaenoyl-CoA => (6Z,9Z,12Z,15Z,18Z,21Z)-Tetracosahexaenoyl-CoA. (9Z,12Z,15Z,18Z,21Z)-Tetracosapentaenoyl-CoA + 2 Ferrocytochrome b5 + Oxygen + 2 H+ <=> (6Z,9Z,12Z,15Z,18Z,21Z)-Tetracosahexaenoyl-CoA + 2 Ferricytochrome b5 + 2 H2O (R11110, EC 1.14.19.3). Catalysed by acyl-CoA 6-desaturase (Delta-6 desaturase): 112978021.
- (9Z,12Z,15Z,18Z)-Tetracosatetraenoyl-CoA => (6Z,9Z,12Z,15Z,18Z)-Tetracosapentaenoyl-CoA. (9Z,12Z,15Z,18Z)-Tetracosatetraenoyl-CoA + 2 Ferrocytochrome b5 + Oxygen + 2 H+ <=> (6Z,9Z,12Z,15Z,18Z)-Tetracosapentaenoyl-CoA + 2 Ferricytochrome b5 + 2 H2O (R11111, EC 1.14.19.3). Catalysed by acyl-CoA 6-desaturase (Delta-6 desaturase): 112978021.
- Icosenoyl-CoA => (8Z,11Z)-Icosadienoyl-CoA. Icosenoyl-CoA + 2 Ferrocytochrome b5 + Oxygen + 2 H+ <=> (8Z,11Z)-Icosadienoyl-CoA + 2 Ferricytochrome b5 + 2 H2O (R12168, EC 1.14.19.3). Catalysed by acyl-CoA 6-desaturase (Delta-6 desaturase): 112978021.
- (8Z,11Z)-Icosadienoyl-CoA => (5Z,8Z,11Z)-Icosatrienoyl-CoA. (8Z,11Z)-Icosadienoyl-CoA + 2 Ferrocytochrome b5 + Oxygen + 2 H+ <=> (5Z,8Z,11Z)-Icosatrienoyl-CoA + 2 Ferricytochrome b5 + 2 H2O (R12169, EC 1.14.19.44). Catalysed by acyl-CoA (8-3)-desaturase (Delta-5 desaturase): FADS1 (112978023), 112978027, 112978037.
- (11Z,14Z,17Z)-Icosatrienoyl-CoA => (8Z,11Z,14Z,17Z)-Icosatetraenoyl-CoA. (11Z,14Z,17Z)-Icosatrienoyl-CoA + 2 Ferrocytochrome b5 + Oxygen + 2 H+ <=> (8Z,11Z,14Z,17Z)-Icosatetraenoyl-CoA + 2 Ferricytochrome b5 + 2 H2O (R12170, EC 1.14.19.3). Catalysed by acyl-CoA 6-desaturase (Delta-6 desaturase): 112978021.
- (8Z,11Z,14Z,17Z)-Icosatetraenoyl-CoA => (5Z,8Z,11Z,14Z,17Z)-Icosapentaenoyl-CoA. (8Z,11Z,14Z,17Z)-Icosatetraenoyl-CoA + 2 Ferrocytochrome b5 + Oxygen + 2 H+ <=> (5Z,8Z,11Z,14Z,17Z)-Icosapentaenoyl-CoA + 2 Ferricytochrome b5 + 2 H2O (R11060, EC 1.14.19.44). Catalysed by acyl-CoA (8-3)-desaturase (Delta-5 desaturase): FADS1, 112978027, 112978037.
- (5Z,8Z,11Z,14Z,17Z)-Icosapentaenoyl-CoA => (5Z,8Z,11Z,14Z,17Z)-Icosapentaenoic acid. (5Z,8Z,11Z,14Z,17Z)-Icosapentaenoyl-CoA + H2O <=> CoA + (5Z,8Z,11Z,14Z,17Z)-Icosapentaenoic acid (R08179, EC 3.1.2.2). Catalysed by acyl-coenzyme A thioesterase 1/2/4: 112964024, 112964043, 112964045.
- (11Z,14Z)-Icosadienoyl-CoA => 8,11,14-Eicosatrienoyl-CoA. (11Z,14Z)-Icosadienoyl-CoA + 2 Ferrocytochrome b5 + Oxygen + 2 H+ <=> 8,11,14-Eicosatrienoyl-CoA + 2 Ferricytochrome b5 + 2 H2O (R12171, EC 1.14.19.3). Catalysed by acyl-CoA 6-desaturase (Delta-6 desaturase): 112978021.
- 8,11,14-Eicosatrienoyl-CoA => Dihomo-gamma-linolenate. 8,11,14-Eicosatrienoyl-CoA + H2O <=> CoA + Dihomo-gamma-linolenate (R08182, EC 3.1.2.2). Catalysed by acyl-coenzyme A thioesterase 1/2/4: 112964024, 112964043, 112964045.
- 8,11,14-Eicosatrienoyl-CoA => Arachidonyl-CoA. 8,11,14-Eicosatrienoyl-CoA + 2 Ferrocytochrome b5 + Oxygen + 2 H+ <=> Arachidonyl-CoA + 2 Ferricytochrome b5 + 2 H2O (R11059, EC 1.14.19.44). Catalysed by acyl-CoA (8-3)-desaturase (Delta-5 desaturase): FADS1, 112978027, 112978037.
- Arachidonyl-CoA => Arachidonate. Arachidonyl-CoA + H2O <=> CoA + Arachidonate (R08183, EC 3.1.2.2). Catalysed by acyl-coenzyme A thioesterase 1/2/4: 112964024, 112964043, 112964045.
- Palmitoyl-CoA => Sapienoyl-CoA. Palmitoyl-CoA + 2 Ferrocytochrome b5 + Oxygen + 2 H+ <=> Sapienoyl-CoA + 2 Ferricytochrome b5 + 2 H2O (R12172, EC 1.14.19.3). Catalysed by acyl-CoA 6-desaturase (Delta-6 desaturase): 112978021.
- Palmitoyl-CoA => Palmitoleoyl-CoA. Palmitoyl-CoA + 2 Ferrocytochrome b5 + Oxygen + 2 H+ <=> Palmitoleoyl-CoA + 2 Ferricytochrome b5 + 2 H2O (R12173, EC 1.14.19.1). Catalysed by stearoyl-CoA desaturase (Delta-9 desaturase): SCD5, SCD.

[Other genes on the map]
- ELOVL1 (112975969): elongation of very long chain fatty acids protein 1 [K10247; EC 2.3.1.199]
- ELOVL2 (112965355): elongation of very long chain fatty acids protein 2 [K10205; EC 2.3.1.199]
- ELOVL4 (112977288): elongation of very long chain fatty acids protein 4 isoform X1 [K10249; EC 2.3.1.199]
- ELOVL5 (112975719): elongation of very long chain fatty acids protein 5 isoform X1 [K10244; EC 2.3.1.199]
- ELOVL7 (112971780): elongation of very long chain fatty acids protein 7 [K10250; EC 2.3.1.199]
- BAAT (112960829): bile acid-CoA:amino acid N-acyltransferase [K00659; EC 2.3.1.65, 3.1.2.27, 3.1.2.2]

[Compounds on the reference map, across all species]
Palmitoyl-CoA; Arachidonate; Hexadecanoic acid; Stearoyl-CoA; Oleoyl-CoA; (9Z)-Octadecenoic acid; Oleoyl-[acyl-carrier protein]; Octadecanoic acid; Linoleate; Eicosanoyl-CoA; Linoleoyl-CoA; Arachidonyl-CoA; gamma-Linolenoyl-CoA; Dihomo-gamma-linolenate; 8,11,14-Eicosatrienoyl-CoA; Octadecanoyl-[acyl-carrier protein]; Hexadecanoyl-[acp]; Icosanoic acid; (6Z,9Z,12Z)-Octadecatrienoic acid; (9Z,12Z,15Z)-Octadecatrienoic acid; (5Z,8Z,11Z,14Z,17Z)-Icosapentaenoic acid; (4Z,7Z,10Z,13Z,16Z,19Z)-Docosahexaenoic acid; Docosanoic acid; Erucic acid; Tetracosanoic acid; (15Z)-Tetracosenoic acid; Linoleoyl-[acyl-carrier protein]; alpha-Linolenoyl-ACP; (9Z,12Z,15Z)-Octadecatrienoyl-CoA; (6Z,9Z,12Z,15Z)-Octadecatetraenoyl-CoA; (8Z,11Z,14Z,17Z)-Icosatetraenoyl-CoA; (5Z,8Z,11Z,14Z,17Z)-Icosapentaenoyl-CoA; (7Z,10Z,13Z,16Z,19Z)-Docosapentaenoyl-CoA; (9Z,12Z,15Z,18Z,21Z)-Tetracosapentaenoyl-CoA; (6Z,9Z,12Z,15Z,18Z,21Z)-Tetracosahexaenoyl-CoA; (4Z,7Z,10Z,13Z,16Z,19Z)-Docosahexaenoyl-CoA; (7Z,10Z,13Z,16Z)-Docosatetraenoyl-CoA; (9Z,12Z,15Z,18Z)-Tetracosatetraenoyl-CoA; (6Z,9Z,12Z,15Z,18Z)-Tetracosapentaenoyl-CoA; (4Z,7Z,10Z,13Z,16Z)-Docosapentaenoyl-CoA; (11Z,14Z,17Z)-Icosatrienoyl-CoA; (11Z,14Z)-Icosadienoyl-CoA; (7Z,10Z,13Z,16Z,19Z)-Docosapentaenoic acid; Icosatrienoic acid; Icosadienoic acid; Icosenoic acid; Adrenic acid; Docosanoyl-CoA; Tetracosanoyl-CoA; Icosenoyl-CoA; Docosenoyl-CoA; Tetracosenoyl-CoA; (13Z,16Z)-Docosadienoic acid; (13Z,16Z)-Docosadienoyl-CoA; Ximenoyl-CoA; Palmitoleoyl-CoA; Cerotoyl-CoA; Montanoyl-CoA; (6Z,9Z)-Octadecadienoyl-CoA; (8Z,11Z)-Icosadienoyl-CoA; (5Z,8Z,11Z)-Icosatrienoyl-CoA; (7Z,10Z,13Z)-Docosatrienoyl-CoA; Sapienoyl-CoA; cis-Vaccenoyl-CoA; Paullinoyl-CoA; (11Z,14Z,17Z,20Z,23Z)-Hexacosapentaenoyl-CoA; (13Z,16Z,19Z,22Z,25Z)-Octacosapentaenoyl-CoA; (8Z,11Z,14Z,17Z,20Z,23Z)-Hexacosahexaenoyl-CoA; (10Z,13Z,16Z,19Z,22Z,25Z)-Octacosahexaenoyl-CoA; (11Z,14Z,17Z,20Z)-Hexacosatetraenoyl-CoA; (13Z,16Z,19Z,22Z)-Octacosatetraenoyl-CoA; (8Z,11Z,14Z,17Z,20Z)-Hexacosapentaenoyl-CoA; (10Z,13Z,16Z,19Z,22Z)-Octacosapentaenoyl-CoA; (6Z,9Z)-Hexadecadienoyl-CoA

[Modules complete in this genome]
- Fatty acid elongation in endoplasmic reticulum (M00415)
- beta-Oxidation, peroxisome, VLCFA (M00861)
